O-Antigen repeat unit biosynthesis - Streptococcus urinalis
KEGG pathway surn00542
Organism: Streptococcus urinalis (Prokaryotes > Bacteria > Bacilli > Streptococcus)
Genes are placed on KEGG's reference pathway by orthology. The organism may not use every step.
Class: Metabolism > Glycan biosynthesis and metabolism

O-antigen is a repetitive glycan polymer synthesized as the most variable part in the lipopolysaccharide (LPS) biosynthesis (map00541). Structural diversity of O-antigen repeat units results from genetic diversity as summarized here for completely sequenced Escherichia coli genomes, many of which are for pathogenic strains.

Genes:
wecA (NCTC13766_00335): glycosyl transferase N-acetylglucosaminyltransferase RgpG [K02851; EC 2.7.8.33, 2.7.8.35]
